salicylate biosynthesis I

Organism: Zea mays Il14H
Source: MaizeGDB_E2P2_Il14H E2P2 pathway table (computationally predicted pathway/genome database)

Reaction steps:
1. chorismate => isochorismate (EC 5.4.4.2; ISOCHORSYN-RXN)
   enzyme: isochorismate synthase, encoded by Zm00028ab318850
2. isochorismate => salicylate + pyruvate (EC 4.2.99.21; RXN-1981)
   no enzyme is linked to this step in the database

Genes (1): Zm00028ab318850

Identifier: PWY-6406
Synonyms: salicylic acid biosynthesis
Pathway class: Salicylate Biosynthesis
Linked pathways: salicylate -> volatile benzenoid biosynthesis I (ester formation)
Evidence in the reference record: experimental
References: PMID 18451262, 11734859

Summary (from the reference record of this pathway):
Salicylate is an aromatic compound that is is common throughout the plant kingdom and is also found in some bacteria. Several bacterial genera utilize salicylate as a building block for low-molecular-weight organic Fe3+ chelators (siderophores), such as yersiniabactin in Yersinia pestis and Yersinia enterocolitica, pyochelin in Pseudomonas aeruginosa, and mycobactin in Mycobacterium tuberculosis. In bacteria salicylate is derived from chorismate in two steps, via isochorismate, as described in this pathway. Salicylate is also important in plants, where it induces flowering and is involved in resistance against pathogen infection through the systematic acquired resistance mechanism [PMID 15283665, 12873532]. While plants can make salicylate in more than one pathway (see salicylate biosynthesis II), genetic studies in Arabidopsis have shown that the bulk of salicylate is produced from chorismate [PMID 11734859]. In poplar, in contrast, it appears that the majority of salicylate is produced from the phenylpropanoid pathway [PMID 19996170, 16945088] (see salicylate biosynthesis II), however, an ICS enzyme from poplar is capable of increased SA production in Arabidopsis mutants that have reduced SA biosynthesis [PMID 19996170].
